Acarbose and validamycin biosynthesis - Candidatus Nitricoxidivorans perseverans
KEGG pathway npv00525
Organism: Candidatus Nitricoxidivorans perseverans (Prokaryotes > Bacteria > Betaproteobacteria > Nitricoxidivorans)
Derived from the reference map by orthology, which does not show that the pathway is active here.
Class: Metabolism > Biosynthesis of other secondary metabolites

## Reactions
D-Glucose 1-phosphate => dTDP-glucose. dTTP + D-Glucose 1-phosphate <=> Diphosphate + dTDP-glucose (R02328, EC 2.7.7.24). Catalysed by glucose-1-phosphate thymidylyltransferase: rfbA (OHM77_05405).
dTDP-glucose => dTDP-4-oxo-6-deoxy-D-glucose. dTDP-glucose <=> dTDP-4-oxo-6-deoxy-D-glucose + H2O (R06513, EC 4.2.1.46). Catalysed by dTDP-glucose 4,6-dehydratase: rfbB (OHM77_05400).

## Compounds on the reference map, across all species
D-Glucose 1-phosphate; dTDP-glucose; dTDP-4-amino-4,6-dideoxy-D-glucose; Acarbose; dTDP-4-oxo-6-deoxy-D-glucose; Validamycin A; 2-epi-5-epi-Valiolone; 2-epi-5-epi-Valiolone 7-phosphate; 5-epi-Valiolone 7-phosphate; 5-epi-Valiolone; 2-Keto-5-epi-valiolone; Valienone; Valienone 7-phosphate; Salbostatin; Cetoniacytone A; Validoxylamine A; alpha-D-Sedoheptulopyranose 7-phosphate; Acarbose 7IV-phosphate; 5-epi-Valiolol 7-phosphate; 1-epi-Valienol 7-phosphate; 1,7-Diphospho-1-epi-valienol; NDP-1-epi-valienol 7-phosphate; dTDP-acarviose-7-phosphate; 1-epi-Valienol 1-phosphate; NDP-1-epi-valienol; Salbostatin 6'-phosphate; Validamine 7-phosphate; Validone 7-phosphate; Validoxylamine A 7'-phosphate; 2-Amino-5-epi-valiolone; 2-Aminovalienone; Cetoniacytone B; Validamycin B; Valienol 1-phosphate; GDP-valienol; Valienol 7-phosphate

## Related pathways
Pentose phosphate pathway; Amino sugar and nucleotide sugar metabolism
